A KEGG organism pathway
Organism: Vibrio pelagius (Prokaryotes > Bacteria > other Gammaproteobacteria > Vibrio)
Derived from the reference map by orthology, which does not show that the pathway is active here.

[Reaction sequence 1]
Step 1: Pantothenate => D-4'-Phosphopantothenate. ATP + Pantothenate <=> ADP + D-4'-Phosphopantothenate (R03018, EC 2.7.1.33). Catalysed by type I pantothenate kinase: coaA (LZI70_07810).
Step 2: D-4'-Phosphopantothenate => (R)-4'-Phosphopantothenoyl-L-cysteine. CTP + D-4'-Phosphopantothenate + L-Cysteine <=> CMP + Diphosphate + (R)-4'-Phosphopantothenoyl-L-cysteine (R04231, EC 6.3.2.5). Catalysed by phosphopantothenoylcysteine decarboxylase / phosphopantothenate---cysteine ligase: coaBC (LZI70_06205).
Step 3: (R)-4'-Phosphopantothenoyl-L-cysteine => Pantetheine 4'-phosphate. (R)-4'-Phosphopantothenoyl-L-cysteine <=> Pantetheine 4'-phosphate + CO2 (R03269, EC 4.1.1.36). Catalysed by phosphopantothenoylcysteine decarboxylase / phosphopantothenate---cysteine ligase: coaBC.
Step 4: Pantetheine 4'-phosphate <=> Dephospho-CoA. ATP + Pantetheine 4'-phosphate <=> Diphosphate + Dephospho-CoA (R03035, EC 2.7.7.3). Catalysed by pantetheine-phosphate adenylyltransferase: coaD (LZI70_06160).
Step 5: Dephospho-CoA => CoA. ATP + Dephospho-CoA <=> ADP + CoA (R00130, EC 2.7.1.24). Catalysed by dephospho-CoA kinase: coaE (LZI70_09600).

[Reaction sequence 2]
Step 1: L-Valine <=> 3-Methyl-2-oxobutanoic acid. L-Valine + 2-Oxoglutarate <=> 3-Methyl-2-oxobutanoic acid + L-Glutamate (R01214, EC 2.6.1.42). Catalysed by branched-chain amino acid aminotransferase: LZI70_07040.
Step 2: 3-Methyl-2-oxobutanoic acid => 2-Dehydropantoate. 5,10-Methylenetetrahydrofolate + 3-Methyl-2-oxobutanoic acid + H2O <=> Tetrahydrofolate + 2-Dehydropantoate (R01226, EC 2.1.2.11). Catalysed by 3-methyl-2-oxobutanoate hydroxymethyltransferase: panB (LZI70_09690).
Step 3: 2-Dehydropantoate <=> (R)-Pantoate. (R)-Pantoate + NADP+ <=> 2-Dehydropantoate + NADPH + H+ (R02472, EC 1.1.1.169). Catalysed by 2-dehydropantoate 2-reductase: panE (LZI70_03590).
Step 4: New starting compound: L-Aspartate => beta-Alanine. L-Aspartate <=> beta-Alanine + CO2 (R00489, EC 4.1.1.11). Catalysed by aspartate 1-decarboxylase: panP (LZI70_13010).
Step 5: (R)-Pantoate + beta-Alanine => Pantothenate. ATP + (R)-Pantoate + beta-Alanine <=> AMP + Diphosphate + Pantothenate (R02473, EC 6.3.2.1). Catalysed by pantoate--beta-alanine ligase: panC (LZI70_09685).

[Further reactions]
  Pantetheine 4'-phosphate <=> Dephospho-CoA. Dephospho-CoA + H2O <=> Pantetheine 4'-phosphate + AMP (R03036, EC 3.6.1.9). Catalysed by nucleoside triphosphate diphosphatase: mazG (LZI70_09370).
  CoA + Apo-[acyl-carrier protein] => Acyl-carrier protein + Adenosine 3',5'-bisphosphate. CoA + Apo-[acyl-carrier protein] <=> Adenosine 3',5'-bisphosphate + Acyl-carrier protein (R01625, EC 2.7.8.7). Catalysed by holo-[acyl-carrier protein] synthase: acpS (LZI70_09350).
  Acyl-carrier protein => Pantetheine 4'-phosphate + Apo-[acyl-carrier protein]. Acyl-carrier protein + H2O <=> Pantetheine 4'-phosphate + Apo-[acyl-carrier protein] (R01623, EC 3.1.4.14). Catalysed by acyl carrier protein phosphodiesterase: LZI70_16960.
  Pyruvate => (S)-2-Acetolactate. (S)-2-Acetolactate + CO2 <=> 2 Pyruvate (R00226, EC 2.2.1.6). Catalysed by acetolactate synthase I/II/III large subunit: LZI70_05080, ilvG (LZI70_07050); acetolactate synthase I/III small subunit: ilvN (LZI70_05075); acetolactate synthase II small subunit: ilvM (LZI70_07045).
  (S)-2-Acetolactate => (R)-2,3-Dihydroxy-3-methylbutanoate. (R)-2,3-Dihydroxy-3-methylbutanoate + NADP+ <=> (S)-2-Acetolactate + NADPH + H+ (R04439, EC 1.1.1.86). Catalysed by ketol-acid reductoisomerase: ilvC (LZI70_06760).
  (R)-2,3-Dihydroxy-3-methylbutanoate => 3-Methyl-2-oxobutanoic acid. (R)-2,3-Dihydroxy-3-methylbutanoate <=> 3-Methyl-2-oxobutanoic acid + H2O (R04441, EC 4.2.1.9). Catalysed by dihydroxy-acid dehydratase: ilvD (LZI70_07035).
  Pantetheine => Pantetheine 4'-phosphate. ATP + Pantetheine <=> ADP + Pantetheine 4'-phosphate (R02971, EC 2.7.1.33). Catalysed by type I pantothenate kinase: coaA.
  N-((R)-Pantothenoyl)-L-cysteine => (R)-4'-Phosphopantothenoyl-L-cysteine. ATP + N-((R)-Pantothenoyl)-L-cysteine <=> ADP + (R)-4'-Phosphopantothenoyl-L-cysteine (R04391, EC 2.7.1.33). Catalysed by type I pantothenate kinase: coaA.

The pathway described above: Pantothenate and CoA biosynthesis - Vibrio pelagius
KEGG pathway vpg00770
Class: Metabolism > Metabolism of cofactors and vitamins

[Modules complete in this genome]
  Valine/isoleucine biosynthesis, pyruvate => valine / 2-oxobutanoate => isoleucine (M00019)
  Coenzyme A biosynthesis, pantothenate => CoA (M00120)
